EMBL GEMs Caldanaerobius polysaccharolyticus DSM 13641: Pyrimidine metabolism
Organism: Caldanaerobius polysaccharolyticus DSM 13641
3 reactions and 3 genes.
The model file names no subsystems; reactions are grouped by the subsystem or pathway that their identifiers have in BiGG, VMH, KEGG or MetaCyc, so a group may be only a fragment of its pathway.

1. DCMP deaminase (DCMPDA), EC 3.5.4.12
   DCMP + H+ + H2O ⇌ DUMP + Ammonium  (cytosol)
   Genes: WP_026486374.1

2. Pyrimidine-nucleoside phosphorylase (cytosine) (PYNP1), EC 2.4.2.2
   Cytosine + Alpha-D-Ribose 1-phosphate → Cytidine + Phosphate  (cytosol)
   Genes: WP_026486555.1

3. Uridine kinase (ITP:Uridine) (URIK3), EC 2.7.1.48
   ITP + Uridine → H+ + IDP + UMP  (cytosol)
   Genes: WP_026487460.1